(R)-pantothenate biosynthesis in Hydrogenophaga pseudoflava

Class: Cofactor biosynthesis. Proteins placed by automatic annotation (unreviewed entries).

Sub-pathway: (R)-pantoate from 3-methyl-2-oxobutanoate
Step 1 of 2: 3-methyl-2-oxobutanoate hydroxymethyltransferase (EC 2.1.2.11). Genes: panB (HPF_04995, A0A4P6WY11)
  (6R)-5,10-methylene-5,6,7,8-tetrahydrofolate + 3-methyl-2-oxobutanoate + H2O = 2-dehydropantoate + (6S)-5,6,7,8-tetrahydrofolate [RHEA:11824]
Step 2 of 2: 2-dehydropantoate 2-reductase (EC 1.1.1.169). Genes: panE1 (HPF_05720, A0A4P6WTM9), HPF_01715 (A0A4P6WW65), panE2 (HPF_16805, A0A4P6X3C4)
  (R)-pantoate + NADP(+) = 2-dehydropantoate + NADPH + H(+) [RHEA:16233]

Sub-pathway: beta-alanine from L-aspartate
Step 1 of 1: aspartate 1-decarboxylase (EC 4.1.1.11). Genes: panD1 (HPF_05615, A0A4P6X0A5), panD2 (HPF_12630, A0A4P6X210)
  L-aspartate + H(+) = beta-alanine + CO2 [RHEA:19497]

Sub-pathway: (R)-pantothenate from (R)-pantoate and beta-alanine
Step 1 of 1: pantoate--beta-alanine ligase (AMP-forming) (EC 6.3.2.1). Genes: panC (HPF_04990, A0A4P6WU87)
  (R)-pantoate + beta-alanine + ATP = (R)-pantothenate + AMP + diphosphate + H(+) [RHEA:10912]
